Amino sugar and nucleotide sugar metabolism - Paraburkholderia tropica
KEGG pathway ptro00520
Organism: Paraburkholderia tropica (Prokaryotes > Bacteria > Betaproteobacteria > Paraburkholderia)
Genes are placed on KEGG's reference pathway by orthology. The organism may not use every step.
Class: Metabolism > Glycan biosynthesis and metabolism

UDP-MurNAc biosynthesis, Fru-6P => UDP-MurNAc (module M00995, complete in this genome)
1) D-Fructose 6-phosphate => D-Glucosamine 6-phosphate. L-Glutamine + D-Fructose 6-phosphate <=> L-Glutamate + D-Glucosamine 6-phosphate (R00768, EC 2.6.1.16). Catalysed by glutamine---fructose-6-phosphate transaminase (isomerizing): G5S35_01370, glmS (G5S35_13700).
2) D-Glucosamine 6-phosphate <=> alpha-D-Glucosamine 1-phosphate. alpha-D-Glucosamine 1-phosphate <=> D-Glucosamine 6-phosphate (R02060, EC 5.4.2.10). Catalysed by phosphoglucosamine mutase: glmM (G5S35_09735).
3) alpha-D-Glucosamine 1-phosphate => N-Acetyl-alpha-D-glucosamine 1-phosphate. Acetyl-CoA + alpha-D-Glucosamine 1-phosphate <=> CoA + N-Acetyl-alpha-D-glucosamine 1-phosphate (R05332, EC 2.3.1.157). Catalysed by bifunctional UDP-N-acetylglucosamine pyrophosphorylase / glucosamine-1-phosphate N-acetyltransferase: glmU (G5S35_13705).
4) N-Acetyl-alpha-D-glucosamine 1-phosphate => UDP-N-acetyl-alpha-D-glucosamine. UTP + N-Acetyl-alpha-D-glucosamine 1-phosphate <=> Diphosphate + UDP-N-acetyl-alpha-D-glucosamine (R00416, EC 2.7.7.23). Catalysed by bifunctional UDP-N-acetylglucosamine pyrophosphorylase / glucosamine-1-phosphate N-acetyltransferase: glmU.
5) UDP-N-acetyl-alpha-D-glucosamine => UDP-N-acetyl-3-(1-carboxyvinyl)-D-glucosamine. Phosphoenolpyruvate + UDP-N-acetyl-alpha-D-glucosamine <=> UDP-N-acetyl-3-(1-carboxyvinyl)-D-glucosamine + Orthophosphate (R00660, EC 2.5.1.7). Catalysed by UDP-N-acetylglucosamine 1-carboxyvinyltransferase: murA (G5S35_13050).
6) UDP-N-acetyl-3-(1-carboxyvinyl)-D-glucosamine => UDP-N-acetylmuramate. UDP-N-acetylmuramate + NAD+ <=> UDP-N-acetyl-3-(1-carboxyvinyl)-D-glucosamine + NADH + H+ (R03191, EC 1.3.1.98). Catalysed by UDP-N-acetylmuramate dehydrogenase: murB (G5S35_02650). Alternatively: UDP-N-acetylmuramate + NADP+ <=> UDP-N-acetyl-3-(1-carboxyvinyl)-D-glucosamine + NADPH + H+ (R03192, EC 1.3.1.98). Catalysed by UDP-N-acetylmuramate dehydrogenase: murB.

UDP-Glc biosynthesis, Glc => UDP-Glc (module M00549, complete in this genome)
1) alpha-D-Glucose => alpha-D-Glucose 6-phosphate. ATP + alpha-D-Glucose <=> ADP + alpha-D-Glucose 6-phosphate (R01786, EC 2.7.1.2). Catalysed by glucokinase: G5S35_10950. Alternatively: Polyphosphate + alpha-D-Glucose <=> Polyphosphate + alpha-D-Glucose 6-phosphate (R02189, EC 2.7.1.63). Catalysed by polyphosphate glucokinase: G5S35_27130.
2) alpha-D-Glucose 6-phosphate <=> D-Glucose 1-phosphate. D-Glucose 1-phosphate <=> alpha-D-Glucose 6-phosphate (R00959, EC 5.4.2.2). Catalysed by phosphomannomutase / phosphoglucomutase: G5S35_03225.
3) D-Glucose 1-phosphate <=> UDP-glucose. UTP + D-Glucose 1-phosphate <=> Diphosphate + UDP-glucose (R00289, EC 2.7.7.9). Catalysed by UTP--glucose-1-phosphate uridylyltransferase: galU (G5S35_02290), galU (G5S35_05245), galU (G5S35_14845), galU (G5S35_32355).

UDP-MurNAc biosynthesis, anhMurNAc => UDP-MurNAc (module M00996, complete in this genome)
1) 1,6-Anhydro-N-acetyl-beta-muramate => N-Acetylmuramic acid 6-phosphate. ATP + 1,6-Anhydro-N-acetyl-beta-muramate + H2O <=> ADP + N-Acetylmuramic acid 6-phosphate (R12755, EC 2.7.1.170). Catalysed by anhydro-N-acetylmuramic acid kinase: G5S35_02020.
2) N-Acetylmuramic acid 6-phosphate => N-Acetylmuramate. N-Acetylmuramic acid 6-phosphate + H2O <=> N-Acetylmuramate + Orthophosphate (R11785, EC 3.1.3.105). Catalysed by N-acetyl-D-muramate 6-phosphate phosphatase: gph (G5S35_10505).
3) N-Acetylmuramate => N-Acetylmuramic acid alpha-1-phosphate. N-Acetylmuramate + ATP <=> N-Acetylmuramic acid alpha-1-phosphate + ADP (R11024, EC 2.7.1.221). Catalysed by N-acetylmuramate 1-kinase: G5S35_12215.
4) N-Acetylmuramic acid alpha-1-phosphate => UDP-N-acetylmuramate. N-Acetylmuramic acid alpha-1-phosphate + UTP <=> UDP-N-acetylmuramate + Diphosphate (R11025, EC 2.7.7.99). Catalysed by N-acetyl-alpha-D-muramate 1-phosphate uridylyltransferase: G5S35_12220.

GDP-Man biosynthesis, Fru-6P => GDP-Man (module M01000, complete in this genome)
1) D-Fructose 6-phosphate <=> D-Mannose 6-phosphate. D-Mannose 6-phosphate <=> D-Fructose 6-phosphate (R00772, EC 5.3.1.8). Catalysed by mannose-1-phosphate guanylyltransferase / mannose-6-phosphate isomerase: G5S35_02315, G5S35_08500, G5S35_23400.
2) D-Mannose 6-phosphate <=> D-Mannose 1-phosphate (R01818, EC 5.4.2.8). Catalysed by phosphomannomutase / phosphoglucomutase: G5S35_03225.
3) D-Mannose 1-phosphate <=> GDP-mannose. GTP + D-Mannose 1-phosphate <=> Diphosphate + GDP-mannose (R00885, EC 2.7.7.13). Catalysed by mannose-1-phosphate guanylyltransferase / mannose-6-phosphate isomerase: G5S35_02315, G5S35_08500, G5S35_23400.

UDP-Galf biosynthesis, UDP-Glc => UDP-Galf (module M01004, complete in this genome)
1) UDP-glucose <=> UDP-alpha-D-galactose (R00291, EC 5.1.3.2). Catalysed by UDP-glucose 4-epimerase: G5S35_03115, galE (G5S35_03185).
2) UDP-alpha-D-galactose <=> UDP-alpha-D-galactofuranose (R00505, EC 5.4.99.9). Catalysed by UDP-galactopyranose mutase: glf (G5S35_14195).

Further reactions
UDP-glucose => UDP-glucuronate. UDP-glucose + H2O + 2 NAD+ <=> UDP-glucuronate + 2 NADH + 2 H+ (R00286, EC 1.1.1.22). Catalysed by UDPglucose 6-dehydrogenase: G5S35_10430, G5S35_23410, G5S35_32360.
UDP-N-acetyl-alpha-D-glucosamine <=> UDP-N-acetyl-D-mannosamine (R00420, EC 5.1.3.14). Catalysed by UDP-N-acetylglucosamine 2-epimerase (non-hydrolysing): wecB (G5S35_09225).
N-Acetyl-D-glucosamine 6-phosphate => D-Glucosamine 6-phosphate. N-Acetyl-D-glucosamine 6-phosphate + H2O <=> D-Glucosamine 6-phosphate + Acetate (R02059, EC 3.5.1.25). Catalysed by N-acetylglucosamine-6-phosphate deacetylase: nagA (G5S35_01365).
N-Acetyl-D-glucosamine => N-Acetyl-D-glucosamine 6-phosphate. Protein N(pi)-phospho-L-histidine + N-Acetyl-D-glucosamine <=> Protein histidine + N-Acetyl-D-glucosamine 6-phosphate (R05199, EC 2.7.1.193). Catalysed by N-acetylglucosamine PTS system EIICBA or EIICB component: G5S35_01380.
N-Acetyl-D-glucosamine => N-Acetyl-alpha-D-glucosamine 1-phosphate. N-Acetyl-D-glucosamine + ATP <=> N-Acetyl-alpha-D-glucosamine 1-phosphate + ADP (R08968, EC 2.7.1.162, 2.7.1.-). Catalysed by N-acetylmuramate 1-kinase: G5S35_12215.
D-Glucosamine => D-Glucosamine 6-phosphate. ATP + D-Glucosamine <=> ADP + D-Glucosamine 6-phosphate (R01961, EC 2.7.1.8). Catalysed by glucosamine kinase: G5S35_14175.
Chitobiose => N-Acetyl-D-glucosamine. Chitobiose + H2O <=> 2 N-Acetyl-D-glucosamine (R00022, EC 3.2.1.52). Catalysed by beta-N-acetylhexosaminidase: nagZ (G5S35_09910).
alpha-D-Glucose 6-phosphate <=> beta-D-Fructose 6-phosphate (R02740, EC 5.3.1.9). Catalysed by glucose-6-phosphate isomerase: pgi (G5S35_07375); glucose-6-phosphate isomerase, archaeal: G5S35_25245.
alpha-D-Glucose 6-phosphate <=> D-Fructose 6-phosphate (R13199, EC 5.3.1.9). Catalysed by glucose-6-phosphate isomerase: pgi; glucose-6-phosphate isomerase, archaeal: G5S35_25245.
D-Glucose 1-phosphate <=> ADP-glucose. ATP + D-Glucose 1-phosphate <=> Diphosphate + ADP-glucose (R00948, EC 2.7.7.27). Catalysed by glucose-1-phosphate adenylyltransferase: glgC (G5S35_09085).
D-Glucose 1-phosphate => dTDP-glucose. dTTP + D-Glucose 1-phosphate <=> Diphosphate + dTDP-glucose (R02328, EC 2.7.7.24). Catalysed by glucose-1-phosphate thymidylyltransferase: rfbA (G5S35_03035), rfbA (G5S35_32395).
UDP-L-arabinose <=> UDP-L-arabinofuranose (R09009, EC 5.4.99.9). Catalysed by UDP-galactopyranose mutase: glf.
Arabinan => L-Arabinose. Arabinan + H2O <=> Arabinan + L-Arabinose (R01762, EC 3.2.1.55). Catalysed by alpha-L-arabinofuranosidase: G5S35_25695.
D-Fructose => D-Fructose 6-phosphate. ATP + D-Fructose <=> ADP + D-Fructose 6-phosphate (R00760, EC 2.7.1.4). Catalysed by fructokinase: G5S35_00685.

Compounds on the reference map, across all species
UDP-glucose; D-Glucose; UDP-N-acetyl-alpha-D-glucosamine; UDP-alpha-D-galactose; D-Fructose 6-phosphate; D-Fructose; GDP-mannose; D-Glucose 1-phosphate; N-Acetyl-D-glucosamine; D-Mannose; UDP-glucuronate; D-Xylose; UDP-D-xylose; D-Glucuronate; UDP-N-acetyl-D-galactosamine; D-Arabinose; L-Arabinose; alpha-D-Glucose; D-Mannose 6-phosphate; GDP-L-fucose; D-Glucosamine; D-Galacturonate; D-Glucosamine 6-phosphate; N-Acetyl-D-glucosamine 6-phosphate; GDP-glucose; alpha-D-Galactose 1-phosphate; Chitin; ADP-glucose; CDP-glucose; UDP-D-galacturonate; D-Mannose 1-phosphate; N-Acetyl-D-mannosamine; alpha-D-Glucose 6-phosphate; Pectin; Chitosan; dTDP-glucose; UDP-L-arabinose; GDP-D-mannuronate; alpha-D-Galactose; L-Fucose; UDP-N-acetylmuramate; N-Acetyl-D-galactosamine; UDP-N-acetyl-D-mannosamine; UDP-apiose; Chitobiose; D-Galactosamine; GDP-L-galactose; 1,4-beta-D-Xylan; Arabinan; N-Acetylmuramate; L-Fucose 1-phosphate; UDP-alpha-D-galactofuranose; alpha-D-Xylose 1-phosphate; beta-L-Arabinose 1-phosphate; 1-Phospho-alpha-D-galacturonate; N-Acetyl-D-mannosamine 6-phosphate; N-Acetyl-alpha-D-glucosamine 1-phosphate; UDP-N-acetyl-3-(1-carboxyvinyl)-D-glucosamine; D-Glucuronate 1-phosphate; D-Glucosaminide; alpha-D-Glucosamine 1-phosphate; N-Acetyl-D-galactosamine 6-phosphate; D-Galactosamine 6-phosphate; UDP-6-sulfoquinovose; GDP-L-gulose; alpha-D-Arabinopyranose 1-phosphate; N-Acetylmuramic acid 6-phosphate; GDP-D-arabinopyranose; N-Acetyl-alpha-D-galactosamine 1-phosphate; UDP-L-arabinofuranose; 1,6-Anhydro-N-acetyl-beta-muramate; N-Acetylmuramic acid alpha-1-phosphate; alpha-D-Galactosamine 1-phosphate

Modules complete in this genome
UDP-Glc biosynthesis, Glc => UDP-Glc (M00549)
UDP-GlcNAc biosynthesis, prokaryotes, Fru-6P => UDP-GlcNAc (M00909)
UDP-MurNAc biosynthesis, Fru-6P => UDP-MurNAc (M00995)
UDP-MurNAc biosynthesis, anhMurNAc => UDP-MurNAc (M00996)
UDP-Galf biosynthesis, UDP-Glc => UDP-Galf (M01004)
GDP-Man biosynthesis, Fru-6P => GDP-Man (M01000)

Related pathways
Glycolysis / Gluconeogenesis; Pentose and glucuronate interconversions; Fructose and mannose metabolism; Galactose metabolism; Ascorbate and aldarate metabolism; Starch and sucrose metabolism; Streptomycin biosynthesis; Polyketide sugar unit biosynthesis; Acarbose and validamycin biosynthesis; Lipopolysaccharide biosynthesis; Biosynthesis of various nucleotide sugars; Peptidoglycan biosynthesis
